UMP biosynthesis via de novo pathway in Gallaecimonas pentaromativorans

Class: Pyrimidine metabolism. Proteins placed by automatic annotation (unreviewed entries).

Sub-pathway: (S)-dihydroorotate from bicarbonate
Step 1 of 3: carbamoyl-phosphate synthase (glutamine-hydrolyzing) (EC 6.3.5.5); glutaminase (EC 3.5.1.2). Genes: carA (EDC28_105236, A0A3N1PBC6)
  hydrogencarbonate + L-glutamine + 2 ATP + H2O = carbamoyl phosphate + L-glutamate + 2 ADP + phosphate + 2 H(+) [RHEA:18633]
  L-glutamine + H2O = L-glutamate + NH4(+) [RHEA:15889]
Step 1 of 3: carbamoyl-phosphate synthase (glutamine-hydrolyzing) (EC 6.3.5.5); carbamoyl-phosphate synthase (ammonia) (EC 6.3.4.16). Genes: carB (EDC28_105237, A0A3N1PN18)
  hydrogencarbonate + L-glutamine + 2 ATP + H2O = carbamoyl phosphate + L-glutamate + 2 ADP + phosphate + 2 H(+) [RHEA:18633]
  hydrogencarbonate + NH4(+) + 2 ATP = carbamoyl phosphate + 2 ADP + phosphate + 2 H(+) [RHEA:18029]
Step 2 of 3: aspartate carbamoyltransferase (EC 2.1.3.2). Genes: EDC28_101153 (A0A3N1PUM8)
  carbamoyl phosphate + L-aspartate = N-carbamoyl-L-aspartate + phosphate + H(+) [RHEA:20013]
Step 3 of 3: dihydroorotase (EC 3.5.2.3). Genes: pyrC (EDC28_103190, A0A3N1PNP1)
  (S)-dihydroorotate + H2O = N-carbamoyl-L-aspartate + H(+) [RHEA:24296]

Sub-pathway: orotate from (S)-dihydroorotate (quinone route)
Step 1 of 1: dihydroorotate dehydrogenase (quinone) (EC 1.3.5.2). Genes: pyrD (EDC28_104187, A0A3N1PKP8)
  (S)-dihydroorotate + a quinone = orotate + a quinol [RHEA:30187]

Sub-pathway: UMP from orotate
Step 1 of 2: orotate phosphoribosyltransferase (EC 2.4.2.10). Genes: pyrE (EDC28_11171, A0A3N1P1P2)
  orotidine 5'-phosphate + diphosphate = orotate + 5-phospho-alpha-D-ribose 1-diphosphate [RHEA:10380]
Step 2 of 2: orotidine-5'-phosphate decarboxylase (EC 4.1.1.23). Genes: pyrF (EDC28_10465, A0A3N1PKC8)
  orotidine 5'-phosphate + H(+) = UMP + CO2 [RHEA:11596]
